Metabolism

Organism: Plasmodium falciparum
Source: Reactome R-PFA-1430728; GO: metabolic process (GO:0008152)

Inferred computationally, by protein orthology, from the curated human pathway; names of forms and residue numbers follow that pathway's proteins.

Contains the pathways:
- Metabolism of lipids
- Pyrophosphate hydrolysis
- Mitochondrial iron-sulfur cluster biogenesis
- Porphyrin metabolism
- Carbohydrate metabolism
- Metabolism of vitamins and cofactors
- Integration of energy metabolism
- Nucleotide metabolism
- Metabolism of nitric oxide: NOS3 activation and regulation
- Inositol phosphate metabolism
- Aerobic respiration and respiratory electron transport
- Biological oxidations
- Amino acid and derivative metabolism

Participating genes (sub-pathways included) (235): ABCB6, ADA, AK1, AKLP2, ARF1, ARG, Adss, C6KT01, ENO, FBPA, GAK, GAP50, GMPS, GST, GluPho, HT1, INO1, IscS, IscU, Isd11, K1, MAL3P6.3, MAL7P1.110, O96142, OAT, PF14_0570, PF3D7_0109300, PF3D7_0111500, PF3D7_0202700, PF3D7_0209600, PF3D7_0215000, PF3D7_0215300, PF3D7_0215900, PF3D7_0217900, PF3D7_0218600, PF3D7_0301000, PF3D7_0303200, PF3D7_0303700, PF3D7_0305800, PF3D7_0306400, PF3D7_0309300, PF3D7_0309500, PF3D7_0316300.2, PF3D7_0322300, PF3D7_0401900, PF3D7_0406400, PF3D7_0409300, PF3D7_0409500, PF3D7_0412300, PF3D7_0422000, PF3D7_0425400, PF3D7_0504600, PF3D7_0508200, PF3D7_0509800, PF3D7_0511200, PF3D7_0512200, PF3D7_0514800, PF3D7_0515300, PF3D7_0518000, PF3D7_0519300, PF3D7_0523000, PF3D7_0525100, PF3D7_0529200, PF3D7_0605600, PF3D7_0605900, PF3D7_0607300, PF3D7_0607500, PF3D7_0609800, PF3D7_0614300, PF3D7_0624000, PF3D7_0625000.1, PF3D7_0625000.2, PF3D7_0625100, PF3D7_0626800, PF3D7_0627800, PF3D7_0628000, PF3D7_0628300.1, PF3D7_0629100, PF3D7_0629300, PF3D7_0630700, PF3D7_0705500, PF3D7_0724000, PF3D7_0730900, PF3D7_0731600, PF3D7_0810000, PF3D7_0811100, PF3D7_0814400, PF3D7_0815900, PF3D7_0816100, PF3D7_0820700, PF3D7_0823000, PF3D7_0823900, PF3D7_0910400, PF3D7_0913300, PF3D7_0914200, PF3D7_0915800, PF3D7_0916000, PF3D7_0919500, PF3D7_0920000, PF3D7_0920800, PF3D7_0922200, PF3D7_0923200, PF3D7_0924300, PF3D7_0926700, PF3D7_0934800, PF3D7_1001100.1, PF3D7_1001200, PF3D7_1001300, PF3D7_1011300, PF3D7_1012400, PF3D7_1012500, PF3D7_1013500, PF3D7_1015000, PF3D7_1015800, PF3D7_1022500, PF3D7_1026900, PF3D7_1033100, PF3D7_1037100, PF3D7_1037300, PF3D7_1108300, PF3D7_1108500, PF3D7_1111600, PF3D7_1113700, PF3D7_1114800, PF3D7_1115900, PF3D7_1119000, PF3D7_1124600, PF3D7_1128400, PF3D7_1131800, PF3D7_1132500, PF3D7_1132900, PF3D7_1135900, PF3D7_1139700, PF3D7_1142400, PF3D7_1143900, PF3D7_1145500, PF3D7_1200700, PF3D7_1203600, PF3D7_1206400, PF3D7_1209600, PF3D7_1214600, PF3D7_1224000, PF3D7_1238800, PF3D7_1239000, PF3D7_1240000, PF3D7_1245000, PF3D7_1246100, PF3D7_1253100, PF3D7_1253400, PF3D7_1253800, PF3D7_1301500, PF3D7_1303100, PF3D7_1308200, PF3D7_1311700, PF3D7_1312600, PF3D7_1315600, PF3D7_1316100, PF3D7_1316200, PF3D7_1320800, PF3D7_1322000, PF3D7_1322500, PF3D7_1325100, PF3D7_1327800, PF3D7_1329400, PF3D7_1331600, PF3D7_1342100, PF3D7_1344000, PF3D7_1345700, PF3D7_1347700, PF3D7_1351000, PF3D7_1354200, PF3D7_1359100, PF3D7_1364900, PF3D7_1365400, PF3D7_1365500, PF3D7_1366800, PF3D7_1372400, PF3D7_1403700, PF3D7_1404100, PF3D7_1405600, PF3D7_1407500, PF3D7_1409900, PF3D7_1410200, PF3D7_1420600, PF3D7_1425200, PF3D7_1426500, PF3D7_1428700, PF3D7_1430300, PF3D7_1431600, PF3D7_1431800, PF3D7_1431900, PF3D7_1432100, PF3D7_1435000, PF3D7_1437000, PF3D7_1437200, PF3D7_1440300, PF3D7_1443700, PF3D7_1444300, PF3D7_1447700, PF3D7_1447900, PF3D7_1450900, PF3D7_1453500, PF3D7_1453700, PF3D7_1455900, PF3D7_1462800, PF3D7_1469600, PF3D7_1478000, PF3D7_1479000, PF3D7_1479200, PFA_0530c, PFF0160c, PGK, PIP5K, PKG, PNP, Q76NM3, Q7KQK0, Q8I1R6, Q8I2M1, Q8I5L3, Q8I5P5, Q8ID43, Q8IDC6, Q8IDI4, Q8IEE9, Q8II73, Q8II92, Q8IIG6, Q8IK57, Q8ILA4, Q8IM71, Q9NLB2, TPI, TPx(Gl), TRXR